Organism: Chlorocebus sabaeus
Source: Rat Genome Database Pathway Ontology annotations
Evidence codes: ISO sequence orthology

Genes annotated directly: ISO from SMPDB (28):
- TBXAS1 (thromboxane A synthase 1)
- AKR1C3 (aldo-keto reductase family 1 member C3)
- CYP2E1 (cytochrome P450 family 2 subfamily E member 1)
- ALOX15 (arachidonate 15-lipoxygenase)
- ALOX12 (arachidonate 12-lipoxygenase, 12S type)
- LTC4S (leukotriene C4 synthase)
- ALOX15B (arachidonate 15-lipoxygenase type B)
- PLA2G4B (phospholipase A2 group IVB)
- ALOX5 (arachidonate 5-lipoxygenase)
- CYP2J2 (cytochrome P450 family 2 subfamily J member 2)
- PLA2G2A (phospholipase A2 group IIA)
- PTGIS (prostaglandin I2 synthase)
- PTGES (prostaglandin E synthase)
- CYP2U1 (cytochrome P450 family 2 subfamily U member 1)
- PTGDS (prostaglandin D2 synthase)
- CYP2C8 (cytochrome P450 family 2 subfamily C member 8)
- CYP4F3 (cytochrome P450 family 4 subfamily F member 3)
- PTGS1 (prostaglandin-endoperoxide synthase 1)
- ALOX12B (arachidonate 12-lipoxygenase, 12R type)
- CYP2B6 (cytochrome P450 family 2 subfamily B member 6)
- GGT1 (gamma-glutamyltransferase 1)
- PRXL2B (peroxiredoxin like 2B)
- LOC103218526 (carbonyl reductase [NADPH] 1)
- EPHX2 (epoxide hydrolase 2)
- LTA4H (leukotriene A4 hydrolase)
- PTGS2 (prostaglandin-endoperoxide synthase 2)
- CYP4F8 (cytochrome P450 family 4 subfamily F member 8)
- GPX1 (glutathione peroxidase 1)

Pathway: indometacin pharmacodynamics pathway
The pathway of indometacin-target interaction and of the biochemical or physiological responses to drug. Indometcin is an inhibitor of cyclooxygenase enzymes used in the treatment of pain and inflammation and to reduce fever. Genetic variations can cause differences in the response of the organism to the drug.
Identifier: PW:0002305
Parent terms: is a indometacin drug pathway
